A KEGG organism pathway
Organism: Bacteriovorax stolpii (Prokaryotes > Bacteria > Bdellovibrionota > Bacteriovorax)
Projected from a reference pathway through KEGG orthologs, so not all of it need apply to this organism.

Reactions
* UDP-glucose <=> UDP-glucuronate. UDP-glucose + H2O + 2 NAD+ <=> UDP-glucuronate + 2 NADH + 2 H+ (R00286, EC 1.1.1.22). Catalysed by UDPglucose 6-dehydrogenase: C0V70_02205.
* D-Glucose 1-phosphate => UDP-glucose. UTP + D-Glucose 1-phosphate <=> Diphosphate + UDP-glucose (R00289, EC 2.7.7.9). Catalysed by UTP--glucose-1-phosphate uridylyltransferase: galU (C0V70_18715).
* D-Ribulose 5-phosphate <=> D-Xylulose 5-phosphate (R01529, EC 5.1.3.1). Catalysed by ribulose-phosphate 3-epimerase: rpe (C0V70_18745).

Name of this pathway: Pentose and glucuronate interconversions - Bacteriovorax stolpii
KEGG pathway bsto00040
Class: Metabolism > Carbohydrate metabolism
